Solute transport > carrier-mediated transport > MFS superfamily > anion transporter (Fabaceae-N70)
Fragaria vesca, MapMan bin assignment (PLAZA 5.0)

Identifier: 24.2.2.16
Parent bin: Solute transport > carrier-mediated transport > MFS superfamily

Genes assigned to this bin (19):
FvH4_1g01960, FvH4_1g11700, FvH4_2g01480, FvH4_2g11110, FvH4_3g30810, FvH4_3g30820, FvH4_3g30830, FvH4_3g40010, FvH4_5g08410, FvH4_5g15790, FvH4_5g15810, FvH4_5g24410, FvH4_6g16630, FvH4_6g29100, FvH4_6g53700, FvH4_7g07730, FvH4_7g18450, FvH4_7g18460, FvH4_7g18510
